EMBL GEMs Mycobacterium wolinskyi ATCC 700010, a genome-scale metabolic model of Mycobacterium wolinskyi ATCC 700010: subsystems with one or two reactions
The model file names no subsystems; reactions are grouped by the subsystem or pathway that their identifiers have in BiGG, VMH, KEGG or MetaCyc, so a group may be only a fragment of its pathway.

Glycolysis
1. Dehydrogluconokinase (2DHGLCK), EC 2.7.1.13
   ATP + 2 H+ + 2-Dehydro-D-gluconate -> ADP + 6-Phospho-2-dehydro-D-gluconate  (cytosol)
   Genes: WP_085148399.1
2. Phosphogluconate 2 dehydrogenase (PGLCNDH), EC 1.1.1.43
   Nicotinamide adenine dinucleotide phosphate - reduced + 6-Phospho-2-dehydro-D-gluconate <-> 6-Phospho-D-gluconate + 2 H+ + Nicotinamide adenine dinucleotide phosphate  (cytosol)
   Genes: WP_085147897.1

Aromatic Acid Breakdown
1. HPA permease (3HOXPACt2pp)
   H+ [periplasm] + 3 Hydroxyphenylacetic acid [periplasm] -> H+ [cytosol] + 3 Hydroxyphenylacetic acid [cytosol]
   Genes: WP_085148508.1
2. HPA monooxygenase (3HPAOX), EC 1.14.14.9
   H+ + Nicotinamide adenine dinucleotide - reduced + O2 + 3 Hydroxyphenylacetic acid -> H2O + Nicotinamide adenine dinucleotide + 3-4-Dihydroxyphenylacetate  (cytosol)
   Genes: WP_085143355.1 and WP_085145728.1

Benzoate degradation
1. 3-oxoadipyl-CoA thiolase (3OXCOAT), EC 2.3.1.174
   Coenzyme A + 3-Oxoadipyl-CoA -> Acetyl-CoA + Succinyl-CoA  (cytosol)
   Genes: WP_085144018.1 or WP_085145124.1

Urea cycle and metabolism of amino groups
1. 4-Aminobutyraldehyde:NAD+ oxidoreductase (4ABUTD), EC 1.2.1.3
   4-Aminobutanal + H2O + Nicotinamide adenine dinucleotide phosphate -> 4-Aminobutanoate + 2 H+ + Nicotinamide adenine dinucleotide phosphate - reduced  (cytosol)
   Genes: WP_085147657.1

Aminosugars metabolism
1. Phosphoacetylglucosamine mutase (ACGAMPM), EC 5.4.2.3
   N-Acetyl-D-glucosamine 6-phosphate <-> N-Acetyl-D-glucosamine 1-phosphate  (cytosol)
   Genes: WP_085146662.1

Purine synthesis
1. Adenosine kinase (ADNK3)
   Adenosine + GTP -> AMP + GDP + H+  (cytosol)
   Genes: WP_085149215.1
2. Adenosine kinase (ADNK4)
   Adenosine + DGTP -> AMP + DGDP + H+  (cytosol)
   Genes: WP_085149215.1

Transport of unknown mechanism
1. Acetamide transport, extracellular (ADtr)
   Acetamide [extracellular space] <-> Acetamide [cytosol]

Thiamine metabolism
1. 4 amino 5 hydroxymethyl 2 methylpyrimidine synthetase (AHMMPS)
   5-amino-1-(5-phospho-D-ribosyl)imidazole + 2 H+ -> 4-Amino-5-hydroxymethyl-2-methylpyrimidine + Glycolaldehyde + Phosphate  (cytosol)
   Genes: WP_085147728.1

IMP Biosynthesis
1. Phosphoribosylaminoimidazole carboxylase (AIRCr), EC 4.1.1.21
   5-amino-1-(5-phospho-D-ribosyl)imidazole + CO2 <-> 5-amino-1-(5-phospho-D-ribosyl)imidazole-4-carboxylate + H+  (cytosol)
   Genes: (WP_085147112.1 and WP_085147360.1) or (WP_085147126.1 and WP_085147360.1)

Purine metabolism
1. Allantoin transport in via proton symport (ALLTNt2r)
   Allantoin [extracellular space] + H+ [extracellular space] <-> Allantoin [cytosol] + H+ [cytosol]
   Genes: WP_085144348.1
2. Nucleoside diphosphate kinase  ATPIDP (NDPK9), EC 2.7.4.6
   ATP + IDP -> ADP + ITP  (cytosol)
   Genes: WP_085148584.1

Ubiquinone Biosynthesis
1. S-adenosylmethione:2-demthylmenaquinone methyltransferase (menaquinone 8) (AMMQT8)
   2-Demethylmenaquinone 8 + S-Adenosyl-L-methionine + H+ -> S-Adenosyl-L-homocysteine + Menaquinol 8  (cytosol)
   Genes: WP_085147419.1

Starch metabolism
1. Amylose hydrolysis by alpha-1,4-amylase (AMYLe)
   199 H2O + Amylose (n=300 repeat units, alpha-1,4-glc) -> 100 D-Glucose + 100 Maltose  (extracellular space)
   Genes: WP_085143835.1

ATP-driven transport
1. L-arginine transport via ABC system (ARGabc), EC 3.6.3.21
   ATP [cytosol] + H2O [cytosol] + L-Arginine [extracellular space] -> ADP [cytosol] + L-Arginine [cytosol] + H+ [cytosol] + Phosphate [cytosol]
   Genes: WP_067844560.1 and WP_085142138.1 and WP_085149862.1

Alternate Carbon and Nitrogen source, Amines and Polyamines Metabolism
1. Betaine-aldehyde dehydrogenase (BETALDHy), EC 1.2.1.8
   Betaine aldehyde + H2O + Nicotinamide adenine dinucleotide phosphate -> Glycine betaine + 2 H+ + Nicotinamide adenine dinucleotide phosphate - reduced  (cytosol)
   Genes: WP_085143364.1 or WP_085145086.1 or WP_085146780.1
2. CHOLINE-SULFATASE-RXN (CHOLSH), EC 3.1.6.6
   H2O + Choline sulfate -> Choline + H+ + Sulfate  (cytosol)
   Genes: WP_085145369.1

Butanoate metabolism
1. R R  butanediol dehydrogenase (BTDD_RR), EC 1.1.1.4
   Nicotinamide adenine dinucleotide + R R 2 3 Butanediol <-> H+ + Nicotinamide adenine dinucleotide - reduced + R Acetoin  (cytosol)
   Genes: WP_085145880.1
2. HCO3 equilibration reaction (HCO3E), EC 4.2.1.1
   CO2 + H2O <-> H+ + Bicarbonate  (cytosol)
   Genes: WP_085143317.1 or WP_085145905.1 or WP_085147409.1 (can also be spontaneous)

Cellulose Metabolism
1. Celluase (CELASE2)
   2 H2O + Cellulose (n=6 repeating units) -> 3 Cellobiose  (cytosol)

Folate biosynthesis
1. Dihydroneopterin aldolase (DHNPA_1)
   Dihydroneopterin -> Glycolaldehyde + 2 Amino 4 hydroxy 6 hydroxymethyl 7 8 dihydropteridine  (cytosol)

UTP/CTP de novo Synthesis
1. DHORD3, EC 1.3.3.1
   (S)-Dihydroorotate + Menaquinone 6 <-> Orotate + Menaquinol 6  (cytosol)
   Genes: WP_085149529.1

Riboflavin metabolism
1. GTP cyclohydrolase II (GTPCII)
   GTP + 3 H2O -> Formate + 2 H+ + Diphosphate + 2 5 Diamino 6 hydroxy 4 5 phosphoribosylamino pyrimidine  (cytosol)
   Genes: WP_067845179.1 or WP_085146211.1
2. Diaminohydroxyphosphoribosylaminopyrimidine deaminase (DHPPDA)
   H+ + H2O + 2 5 Diamino 6 hydroxy 4 5 phosphoribosylamino pyrimidine -> 5-Amino-6-(5'-phosphoribosylamino)uracil + Ammonium  (cytosol)
   Genes: WP_085145722.1

Methane metabolism
1. Formate dehydrogenase (FDH), EC 1.2.1.2
   Formate + Nicotinamide adenine dinucleotide -> CO2 + Nicotinamide adenine dinucleotide - reduced  (cytosol)
   Genes: WP_085148464.1 and WP_085148467.1

Wood Ljungadhl Pathway
1. Formate Dehydrogenase(Ferredoxin dependent) (FDH7)
   CO2 + H+ + Ferredoxin (reduced form 4:2) -> Formate + Ferredoxin (oxidized form 4:2)  (cytosol)
   Genes: WP_085145152.1 or WP_085145310.1
2. 5,10-methylenetetrahydrofolate reductase (Ferredoxin) Electron bifurcating (MTHFR5)
   H+ + 5,10-Methylenetetrahydrofolate + 2 Nicotinamide adenine dinucleotide - reduced + Ferredoxin (oxidized form 4:2) <-> 5-Methyltetrahydrofolate + 2 Nicotinamide adenine dinucleotide + Ferredoxin (reduced form 4:2)  (cytosol)

Photosynthesis
1. Ferredoxin---NADP+ reductase (FNOR), EC 1.18.1.2
   H+ + Nicotinamide adenine dinucleotide phosphate + 2 Reduced ferredoxin <-> Nicotinamide adenine dinucleotide phosphate - reduced + 2 Oxidized ferredoxin  (cytosol)
2. Mehler reaction (MEHLER), EC 1.6.3.2
   H+ + Nicotinamide adenine dinucleotide phosphate - reduced + 0.5 O2 -> H2O + Nicotinamide adenine dinucleotide phosphate  (cytosol)
   Genes: WP_085144720.1

Respiratory chain
1. FRDO, EC 1.18.1.2
   Nicotinamide adenine dinucleotide phosphate + Reduced ferredoxin <-> H+ + Nicotinamide adenine dinucleotide phosphate - reduced + Oxidized ferredoxin  (cytosol)
   Genes: WP_067847224.1 and WP_067847227.1

One carbon pool by folate
1. Glycine cleavage complex (GCCb), EC 2.1.2.10
   5,6,7,8-Tetrahydrofolate + S Aminomethyldihydrolipoylprotein -> 5,10-Methylenetetrahydrofolate + Ammonium + Dihydrolipolprotein  (cytosol)
   Genes: WP_085145081.1 or WP_085149199.1

Galactose metabolism
1. Beta-glucuronidase (tryptophanyl) (GLCAASE3)
   H2O + Tryptophanyl-beta-D-glucuronide -> D-Glucuronate + H+ + L-Tryptophan  (cytosol)
   Genes: WP_085147337.1
2. Glucuronosyltransferase (tryptophanyl) (GLCURT)
   L-Tryptophan + UDP-D-glucuronate <-> UDP + Tryptophanyl-beta-D-glucuronide  (cytosol)

Glucan Metabolism
1. Glucan hydrolysis by beta-1,4- and beta-1,3 glucosidase (GLS)
   3 H2O + Beta-1,3/1,4-glucan (Barley, n=4, Glc beta1->3,4 Glc) -> 4 D-Glucose  (cytosol)
   Genes: WP_085148306.1
2. Glucan hydrolysis by beta-1,4- and beta-1,3 glucosidase (GLS2)
   5 H2O + Beta-1,3/1,4-glucan (Barley, n=6, Glc beta1->3,4 Glc) -> 6 D-Glucose  (cytosol)
   Genes: WP_085148306.1

Glycogen Metabolism
1. Glycogen hydrolysis by samylases (GLYCOe)
   1124 H2O + Glycogen (n=1500 repeat units) (glc alpha 1,4/6 glc) -> 750 D-Glucose + 375 Maltose  (extracellular space)
   Genes: WP_085143835.1

Glutathione metabolism
1. Glutathione peridoxase (GTHPi), EC 1.11.1.9
   2 Reduced glutathione + Hydrogen peroxide -> Oxidized glutathione + 2 H2O  (cytosol)
   Genes: WP_085142395.1
2. Glutathione hydralase (periplasmic) (GTHRDH_syn), EC 3.4.19, 3.4.19.13
   Reduced glutathione + H2O -> Cys-Gly + L-Glutamate  (cytosol)
   Genes: WP_085148935.1

Terpenoid backbone biosynthesis
1. Hydroxymethylglutaryl-CoA lyase (HMGL), EC 4.1.3.4
   Hydroxymethylglutaryl CoA -> Acetoacetate + Acetyl-CoA  (cytosol)
   Genes: WP_085144741.1 or WP_085145469.1

Citrate cycle (TCA cycle)
1. Isocitrate dehydrogenase (NAD) (ICDHx), EC 1.1.1.41
   Isocitrate + Nicotinamide adenine dinucleotide <-> 2-Oxoglutarate + CO2 + Nicotinamide adenine dinucleotide - reduced  (cytosol)
   Genes: WP_085146301.1

Channel-type facilitator
1. Potassium transport out via proton antiport (Kt3r)
   Potassium [cytosol] + H+ [extracellular space] -> H+ [cytosol] + Potassium [extracellular space]
   Genes: WP_067849383.1 or WP_067849394.1 or WP_067851901.1 or WP_085147703.1 or WP_085147705.1
2. Nitrite transport, extracellular (NARK)
   Nitrite [cytosol] -> Nitrite [extracellular space]
   Genes: WP_085146057.1

Anaplerotic Pathway
1. Lactate dehydrogenase (LACD)
   Menaquinol 8 + 2 Pyruvate + Dihydrolipoyl carrier protein LarG <-> 2 D-Lactate + Menaquinone 8 + Lipoyl carrier protein LarG  (cytosol)

Laminarine Metabolism
1. Laminaribiase (LMN2)
   H2O + Laminaribiose -> 2 D-Glucose  (cytosol)
   Genes: WP_085148306.1

Inositol phosphate metabolism
1. Myo Inositol 1 phosphate synthase (MI1PS), EC 5.5.1.4
   D-Glucose 6-phosphate -> 1D-myo-Inositol 1-phosphate  (cytosol)
   Genes: WP_067849993.1

1 2 Propanediol Catabolism
1. Methylmalonate-semialdehyde dehydrogenase (propanol) (MMSAD2), EC 1.2.1.87
   Coenzyme A + Nicotinamide adenine dinucleotide + Propanal <-> H+ + Nicotinamide adenine dinucleotide - reduced + Propanoyl-CoA  (cytosol)
   Genes: WP_085146575.1

Inositol Metabolism
1. Methylmalonate-semialdehyde dehydrogenase (malonic semialdehyde) (MMSAD3), EC 1.2.1.27
   Coenzyme A + Malonate semialdehyde + Nicotinamide adenine dinucleotide -> Acetyl-CoA + CO2 + Nicotinamide adenine dinucleotide - reduced  (cytosol)
   Genes: WP_085145322.1 or WP_085146575.1

Sugar Metabolism
1. MOTS
   Maltoheptaose -> Maltooligosyltrehalose  (cytosol)
   Genes: WP_085145596.1
2. MOTH
   H2O + Maltooligosyltrehalose -> Maltopentaose + Trehalose  (cytosol)
   Genes: WP_067845442.1

NAD Metabolism
1. Nicotinate-mononucleotide adenylyltransferase (NADS2), EC 6.3.5.1
   ATP + Deamino-NAD+ + L-Glutamine + H2O -> AMP + L-Glutamate + H+ + Nicotinamide adenine dinucleotide + Diphosphate  (cytosol)
   Genes: WP_085148602.1
2. Nicotinamide ribonucleotide phosphohydrolase (NMNHYD), EC 3.1.3.5
   H2O + NMN -> Phosphate + N Ribosylnicotinamide C11H15N2O5  (cytosol)

Nicotinate and nicotinamide metabolism
1. NAPRTase (NAPRT), EC 2.4.2.11
   H+ + Nicotinate + 5-Phospho-alpha-D-ribose 1-diphosphate -> Nicotinate D-ribonucleotide + Diphosphate  (cytosol)
   Genes: WP_085143831.1

Other
1. Ammomnium proton dissociation (NH3c)
   H+ + Ammonia <-> Ammonium  (cytosol)
   Genes: none (spontaneous)

Biomass and maintenance functions
1. Nucleoside-triphosphatase (ATP) (NTP1), EC 3.6.4.9
   ATP + H2O -> ADP + H+ + Phosphate  (cytosol)
   Genes: WP_085145419.1 or WP_085147176.1 or WP_085147832.1
2. ATP maintenance requirement (ATPM), EC 3.6.1.15, 3.6.1.3, 3.6.1.5
   ATP + H2O -> ADP + H+ + Phosphate  (cytosol)
   Genes: none (spontaneous)

Nitrite metabolism
1. NTRARz
   Nitrate + Reduced thioredoxin -> H2O + Nitrite + Oxidized thioredoxin  (cytosol)
   Genes: WP_085143874.1

Photorespiration/Glyoxylate Degredation
1. Oxalate decarboxylase (OXADC), EC 4.1.1.2
   H+ + Oxalate -> CO2 + Formate  (cytosol)
   Genes: WP_085145169.1

Gluconeogenesis
1. Pyruvate dehydrogenase (lipoamide) (PDHa), EC 1.2.4.1
   H+ + Pyruvate + Lipoamide -> CO2 + S-Acetyldihydrolipoamide  (cytosol)
   Genes: WP_085147645.1 or (WP_085143682.1 and WP_085143683.1)
2. Pyruvate dehydrogenase (dihydrolipoamide) reversible (PDHbr), EC 2.3.1.12
   Coenzyme A + S-Acetyldihydrolipoamide <-> Acetyl-CoA + Dihydrolipoamide  (cytosol)
   Genes: WP_085143681.1

Respiration
1. Polyphosphate kinase (PPK2r)
   ATP + Diphosphate -> ADP + Inorganic triphosphate  (cytosol)
   Genes: WP_085145275.1 or WP_085147634.1
2. Polyphosphate kinase (PPKr)
   ATP + Phosphate -> ADP + Diphosphate  (cytosol)
   Genes: WP_085147634.1

CoA Biosynthesis
1. 4'-Phosphopantothenate:L-cysteine ligase (PPNCL3), EC 6.3.2.5
   D-4'-Phosphopantothenate + ATP + L-Cysteine -> N-((R)-4-Phosphopantothenoyl)-L-cysteine + AMP + H+ + Diphosphate  (cytosol)
   Genes: WP_067845156.1

Vitamin B6 metabolism
1. Pyridoxine oxidase (PYDXNO), EC 1.4.3.5
   O2 + Pyridoxine -> Hydrogen peroxide + Pyridoxal  (cytosol)
   Genes: WP_085144861.1 or WP_085146689.1

Pyridoxine Metabolism
1. Pyridoxal oxidase (PYDXO), EC 1.4.3.5
   2 Hydrogen peroxide + Pyridoxamine -> 2 H2O + Ammonium + 0.5 O2 + Pyridoxal  (cytosol)
   Genes: WP_085144861.1

Nucleotides
1. Sulfate adenylyltransferase (SADT), EC 2.7.7.4
   ATP + H+ + Sulfate -> Adenosine 5'-phosphosulfate + Diphosphate  (cytosol)
   Genes: WP_085145910.1 and WP_085145969.1

Secondary transporters
1. D sorbitol transport in via proton symport (SBTt2)
   H+ [extracellular space] + D-Sorbitol [extracellular space] -> H+ [cytosol] + D-Sorbitol [cytosol]

Cofactor Metabolism
1. SHCHCS
   Isochorismate + Succinic semialdehyde -> 2-Succinyl-6-hydroxy-2,4-cyclohexadiene-1-carboxylate + Pyruvate  (cytosol)
   Genes: WP_085147787.1
2. SHCHF2
   Fe2+ + Sirohydrochlorin 2 -> 2 H+ + Siroheme  (cytosol)
   Genes: WP_067852482.1

Glycogen and sucrose metabolism
1. Sucrose phosphate synthase (SPS), EC 2.4.1.14
   D-Fructose 6-phosphate + UDPglucose -> H+ + Sucrose 6-phosphate + UDP  (cytosol)
   Genes: WP_085147068.1

Oxidoreduction of electron transfer metabolites
1. Succinyl-coA reductase (NADPH) (SSCOARy), EC 1.2.1.76
   H+ + Nicotinamide adenine dinucleotide phosphate - reduced + Succinyl-CoA <-> Coenzyme A + Nicotinamide adenine dinucleotide phosphate + Succinic semialdehyde  (cytosol)
   Genes: WP_085144200.1

Cell wall biosynthesis
1. Tag O reaction for initiation of teichoic acid (TAGO)
   2 H2O + UDP-N-acetyl-D-glucosamine -> N-Acetyl-D-glucosamine + 2 H+ + Phosphate + UMP  (cytosol)

Cofactor and Prosthetic Group Metabolism
1. Hydrogen peroxide reductase (thioredoxin) (THIORDXi), EC 1.11.1.16
   Hydrogen peroxide + Reduced thioredoxin -> 2 H2O + Oxidized thioredoxin  (cytosol)
   Genes: (WP_085143590.1 and WP_085143699.1) or (WP_085143699.1 and WP_085145647.1)

Tryptophan metabolism
1. Tryptophan transaminase (TRPTA), EC 2.6.1.27
   2-Oxoglutarate + L-Tryptophan <-> L-Glutamate + Indolepyruvate  (cytosol)
   Genes: WP_067859802.1 or WP_085143421.1 or WP_085146052.1

UREA CYCLE
1. Urease (UREA), EC 3.5.1.5
   2 H+ + H2O + Urea -> CO2 + 2 Ammonium  (cytosol)
   Genes: WP_067851864.1 and WP_067851865.1 and WP_085145554.1

Transport, ABC system
1. Urea transport via ABC system (periplasm) (UREAabcpp)
   ATP [cytosol] + H2O [cytosol] + Urea [periplasm] -> ADP [cytosol] + H+ [cytosol] + Phosphate [cytosol] + Urea [cytosol]
   Genes: WP_067845002.1 and WP_067845010.1 and WP_085142149.1 and WP_085142151.1 and WP_085146205.1

Nucleotides and nucleic acids
1. Uricase (URIC), EC 1.7.3.3
   2 H2O + O2 + Urate -> Allantoin + CO2 + Hydrogen peroxide  (cytosol)
   Genes: WP_085144339.1 and WP_085146152.1 and WP_085146153.1 and WP_085148920.1

Xylan Metabolism
1. Exo-xylosidase (XYLOS2)
   2 H2O + Xylotriose <-> 3 D-Xylose  (cytosol)
   Genes: WP_085148306.1
2. Exo-xylosidase (XYLOS3)
   H2O + Xylobiose <-> 2 D-Xylose  (cytosol)
   Genes: WP_085148306.1